Organism: Amborella trichopoda
Source: MapMan bin assignment (PLAZA 5.0)

Genes assigned to this bin (1):
- ATR0081G022

MapMan bin: Chromatin organisation > nucleosome remodeling > SWR1 chromatin remodeling complex > component SWC2
Identifier: 12.4.4.2
Parent bin: Chromatin organisation > nucleosome remodeling > SWR1 chromatin remodeling complex
